Lipid A biosynthesis in Legionella pneumophila sub pneumophila Philadelphia 1

Genome GCF_000008485.1 (Gammaproteobacteria); 9 of 9 orthologous groups present.

- LpxA, Acyl-[acyl carrier protein]--UDP-N-acetylglucosamine O-acyltransferase (COG1043; EC 2.3.1.129): LPG_RS02545 (WP_010946259.1, 256 aa), LPG_RS14875 (WP_010948628.1, 276 aa)
  a (3R)-hydroxyacyl-[ACP] + UDP-N-acetyl-alpha-D-glucosamine = a UDP-3-O-[(3R)-3-hydroxyacyl]-N-acetyl-alpha-D-glucosamine + holo-[ACP]
- LpxC, UDP-3-O-acyl-N-acetylglucosamine deacetylase (COG0774; EC 3.5.1.108): LPG_RS13165 (WP_010948308.1, 304 aa)
  a UDP-3-O-[(3R)-3-hydroxyacyl]-N-acetyl-alpha-D-glucosamine + H2O = a UDP-3-O-[(3R)-3-hydroxyacyl]-alpha-D-glucosamine + acetate
- LpxD, UDP-3-O-[3-hydroxymyristoyl] glucosamine N-acyltransferase (COG1044; EC 2.3.1.191): LPG_RS00515 (WP_011212755.1, 351 aa), LPG_RS02535 (WP_010946256.1, 339 aa), LPG_RS14880 (WP_015443878.1, 343 aa)
  a UDP-3-O-[(3R)-3-hydroxyacyl]-alpha-D-glucosamine + a (3R)-hydroxyacyl-[ACP] = a UDP-2-N,3-O-bis[(3R)-3-hydroxyacyl]-alpha-D-glucosamine + holo-[ACP] + H(+)
- LpxB, Lipid A disaccharide synthetase (COG0763; EC 2.4.1.182): LPG_RS06870 (WP_010947101.1, 384 aa), LPG_RS14885 (WP_015443877.1, 383 aa)
  a lipid X + a UDP-2-N,3-O-bis[(3R)-3-hydroxyacyl]-alpha-D-glucosamine = a lipid A disaccharide + UDP + H(+)
- LpxK, Tetraacyldisaccharide-1-P 4'-kinase (Lipid A 4'-kinase) (COG1663; EC 2.7.1.130): LPG_RS09120 (WP_010947544.1, 323 aa)
  a lipid A disaccharide + ATP = a lipid IVA + ADP + H(+)
- KdsA, 3-deoxy-D-manno-octulosonic acid (KDO) 8-phosphate synthase (COG2877; EC 2.5.1.55): LPG_RS05890 (WP_010946916.1, 274 aa)
  D-arabinose 5-phosphate + phosphoenolpyruvate + H2O = 3-deoxy-alpha-D-manno-2-octulosonate-8-phosphate + phosphate
- KdsB, CMP-2-keto-3-deoxyoctulosonic acid synthetase (COG1212; EC 2.7.7.38): LPG_RS09625 (WP_010947636.1, 250 aa)
  3-deoxy-alpha-D-manno-oct-2-ulosonate + CTP = CMP-3-deoxy-beta-D-manno-octulosonate + diphosphate
- KdtA, 3-deoxy-D-manno-octulosonic-acid transferase (COG1519; EC 2.4.99.12;EC 2.4.99.13): LPG_RS11760 (WP_015444132.1, 419 aa)
  a lipid IVA + CMP-3-deoxy-beta-D-manno-octulosonate = an alpha-Kdo-(2->6)-lipid IVA + CMP + H(+); an alpha-Kdo-(2->6)-lipid IVA + CMP-3-deoxy-beta-D-manno-octulosonate = an alpha-Kdo-(2->4)-alpha-Kdo-(2->6)-lipid IVA + CMP + H(+)
- LpxP, Palmitoleoyl-ACP: Kdo2-lipid-IV acyltransferase (COG1560; EC 2.3.1.242): LPG_RS01815 (WP_010946112.1, 281 aa), LPG_RS14860 (WP_010948625.1, 278 aa), LPG_RS14865 (WP_010948626.1, 282 aa)
  (9Z)-hexadecenoyl-[ACP] + alpha-Kdo-(2->4)-alpha-Kdo-(2->6)-lipid IVA (E. coli) = (9Z)-hexadecenoyl-(Kdo)2-lipid IVA (E. coli) + holo-[ACP]
